# Alanine, aspartate and glutamate metabolism - Stieleria bergensis SV_7m_r
KEGG pathway sber00250
Organism: Stieleria bergensis SV_7m_r (Prokaryotes > Bacteria > Planctomycetota > Pirellulales)
The steps and any description are KEGG's general ones. This genome's genes are matched to them by orthology.
Only part of this genome's gene assignments is listed here.
Class: Metabolism > Amino acid metabolism

[Reactions]
* (S)-1-Pyrroline-5-carboxylate <=> L-Glutamate. (S)-1-Pyrroline-5-carboxylate + NAD+ + 2 H2O <=> L-Glutamate + NADH + H+ (R00707, EC 1.2.1.88). Catalysed by RHH-type transcriptional regulator, proline utilization regulon repressor / proline dehydrogenase / delta 1-pyrroline-5-carboxylate dehydrogenase: putA (SV7mr_33490).
* (S)-1-Pyrroline-5-carboxylate <=> L-Glutamate. (S)-1-Pyrroline-5-carboxylate + NADP+ + 2 H2O <=> L-Glutamate + NADPH + H+ (R00708, EC 1.2.1.88). Catalysed by RHH-type transcriptional regulator, proline utilization regulon repressor / proline dehydrogenase / delta 1-pyrroline-5-carboxylate dehydrogenase: putA.
* L-Aspartate => N6-(1,2-Dicarboxyethyl)-AMP. GTP + IMP + L-Aspartate <=> GDP + Orthophosphate + N6-(1,2-Dicarboxyethyl)-AMP (R01135, EC 6.3.4.4). Catalysed by adenylosuccinate synthase: purA (SV7mr_21190).
* L-Aspartate => N-(L-Arginino)succinate. ATP + L-Citrulline + L-Aspartate <=> AMP + Diphosphate + N-(L-Arginino)succinate (R01954, EC 6.3.4.5). Catalysed by argininosuccinate synthase: argG (SV7mr_09240).
